Gluconeogenesis in Trichodelitschia bisporula

Class: Carbohydrate biosynthesis. Proteins placed by automatic annotation (unreviewed entries).

Member: triose-phosphate isomerase (EC 5.3.1.1). Genes: EJ06DRAFT_554776 (A0A6G1I4R0)
  D-glyceraldehyde 3-phosphate = dihydroxyacetone phosphate [RHEA:18585]
Member: phosphoenolpyruvate carboxykinase (ATP) (EC 4.1.1.49). Genes: EJ06DRAFT_559521 (A0A6G1HLV1)
  oxaloacetate + ATP = phosphoenolpyruvate + ADP + CO2 [RHEA:18617]
Member: pyruvate carboxylase (EC 6.4.1.1). Genes: EJ06DRAFT_526129 (A0A6G1IBX5)
  hydrogencarbonate + pyruvate + ATP = oxaloacetate + ADP + phosphate + H(+) [RHEA:20844]
